Organism: Paenibacillus agilis. Proteins placed by automatic annotation (unreviewed entries).

Sub-pathway: AMP from ADP
Step 1 of 1: adenylate kinase (EC 2.7.4.3). Genes: adk (FPZ44_25970, A0A559IAX3)
  AMP + ATP = 2 ADP [RHEA:12973]

Sub-pathway: AMP from adenine
Step 1 of 1: adenine phosphoribosyltransferase (EC 2.4.2.7). Genes: apt (FPZ44_16335, A0A559J3P3)
  AMP + diphosphate = 5-phospho-alpha-D-ribose 1-diphosphate + adenine [RHEA:16609]

Pathway: AMP biosynthesis via salvage pathway (purine metabolism) in Paenibacillus agilis.
